EMBL GEMs Curtobacterium ammoniigenes NBRC 101786: Purine and Pyrimidine Biosynthesis
Organism: Curtobacterium ammoniigenes NBRC 101786
20 reactions and 21 genes.
The model file names no subsystems; reactions are grouped by the subsystem or pathway that their identifiers have in BiGG, VMH, KEGG or MetaCyc, so a group may be only a fragment of its pathway.

- L-Aspartate + GTP + IMP → N6-(1,2-Dicarboxyethyl)-AMP + GDP + 2 H+ + Phosphate in the cytosol. Adenylosuccinate synthase (EC 6.3.4.4), encoded by WP_066522398.1.
- N6-(1,2-Dicarboxyethyl)-AMP ⇌ AMP + Fumarate in the cytosol. Adenylsuccinate lyase (EC 4.3.2.2), encoded by WP_066522754.1.
- (S)-2-[5-Amino-1-(5-phospho-D-ribosyl)imidazole-4-carboxamido]succinate ⇌ 5-Amino-1-(5-Phospho-D-ribosyl)imidazole-4-carboxamide + Fumarate in the cytosol. Adenylosuccinate lyase (EC 4.3.2.2), encoded by WP_066522754.1.
- 10-Formyltetrahydrofolate + 5-Amino-1-(5-Phospho-D-ribosyl)imidazole-4-carboxamide ⇌ 5-Formamido-1-(5-phospho-D-ribosyl)imidazole-4-carboxamide + 5,6,7,8-Tetrahydrofolate in the cytosol. Phosphoribosylaminoimidazolecarboxamide formyltransferase (EC 2.1.2.3), encoded by WP_066517997.1.
- H2O + IMP ⇌ 5-Formamido-1-(5-phospho-D-ribosyl)imidazole-4-carboxamide in the cytosol. IMP cyclohydrolase (EC 3.5.4.10), encoded by WP_066517997.1.
- 10-Formyltetrahydrofolate + N1-(5-Phospho-D-ribosyl)glycinamide ⇌ N2-Formyl-N1-(5-phospho-D-ribosyl)glycinamide + H+ + 5,6,7,8-Tetrahydrofolate in the cytosol. Phosphoribosylglycinamide formyltransferase (EC 2.1.2.2), encoded by WP_066517986.1.
- ATP + N2-Formyl-N1-(5-phospho-D-ribosyl)glycinamide + L-Glutamine + H2O → ADP + 2-(Formamido)-N1-(5-phospho-D-ribosyl)acetamidine + L-Glutamate + H+ + Phosphate in the cytosol. Phosphoribosylformylglycinamidine synthase (EC 6.3.5.3), encoded by WP_066522636.1 and WP_083528031.1.
- ATP + 2-(Formamido)-N1-(5-phospho-D-ribosyl)acetamidine → ADP + 5-amino-1-(5-phospho-D-ribosyl)imidazole + 2 H+ + Phosphate in the cytosol. Phosphoribosylaminoimidazole synthase (EC 6.3.3.1), encoded by WP_066522457.1.
- L-Aspartate + Carbamoyl phosphate → N-Carbamoyl-L-aspartate + H+ + Phosphate in the cytosol. Aspartate carbamoyltransferase (EC 2.1.3.2), encoded by WP_066519304.1.
- (S)-Dihydroorotate + H2O ⇌ N-Carbamoyl-L-aspartate + H+ in the cytosol. Dihydroorotase (EC 3.5.2.3), encoded by WP_066519302.1.
- ATP + L-Glutamine + H2O + UTP → ADP + CTP + L-Glutamate + 2 H+ + Phosphate in the cytosol. CTP synthase (glutamine) (EC 6.3.4.2), encoded by WP_066521104.1.
- (S)-Dihydroorotate + Ubiquinone-8 → Orotate + Ubiquinol-8 in the cytosol. Dihydoorotic acid dehydrogenase (quinone8), encoded by WP_066520451.1.
- Orotidine 5'-phosphate + Diphosphate ⇌ Orotate + 5-Phospho-alpha-D-ribose 1-diphosphate in the cytosol. Orotate phosphoribosyltransferase (EC 2.4.2.10), encoded by WP_066522392.1.
- L-Glutamine + H2O + 5-Phospho-alpha-D-ribose 1-diphosphate → L-Glutamate + Diphosphate + 5-Phospho-beta-D-ribosylamine in the cytosol. Glutamine phosphoribosyldiphosphate amidotransferase (EC 2.4.2.14), encoded by WP_066522127.1 or WP_066522456.1.
- ATP + Glycine + 5-Phospho-beta-D-ribosylamine ⇌ ADP + N1-(5-Phospho-D-ribosyl)glycinamide + H+ + Phosphate in the cytosol. Phosphoribosylglycinamide synthase (EC 6.3.4.13), encoded by WP_066522446.1.
- (S)-Dihydroorotate + Menaquinone 8 → Menaquinol 8 + Orotate in the cytosol. Dihydroorotic acid (menaquinone-8), encoded by WP_066520451.1.
- H2O + IMP + NAD+ → H+ + NADH + Xanthosine 5'-phosphate in the cytosol. IMP dehydrogenase (EC 1.1.1.205), encoded by WP_066517907.1 or (WP_066517905.1 and WP_066517907.1 and WP_066519611.1).
- ATP + L-Glutamine + H2O + Xanthosine 5'-phosphate → AMP + L-Glutamate + GMP + 2 H+ + Diphosphate in the cytosol. GMP synthase (EC 6.3.5.2), encoded by WP_066517934.1.
- H+ + Orotidine 5'-phosphate → CO2 + UMP in the cytosol. Orotidine-5'-phosphate decarboxylase (EC 4.1.1.23), encoded by WP_083527867.1.
- 5-amino-1-(5-phospho-D-ribosyl)imidazole-4-carboxylate + L-Aspartate + ATP → (S)-2-[5-Amino-1-(5-phospho-D-ribosyl)imidazole-4-carboxamido]succinate + ADP + H+ + Phosphate in the cytosol. Phosphoribosylaminoimidazolesuccinocarboxamide synthase (EC 6.3.2.6), encoded by WP_066522443.1.